DNA replication - Georgenia wutianyii
KEGG pathway gez03030
Organism: Georgenia wutianyii (Prokaryotes > Bacteria > Actinomycetota > Georgenia)
Projected from a reference pathway through KEGG orthologs, so not all of it need apply to this organism.
Only part of this genome's gene assignments is listed here.
Class: Genetic Information Processing > Replication and repair

A complex network of interacting proteins and enzymes is required for DNA replication. Generally, DNA replication follows a multistep enzymatic pathway. At the DNA replication fork, a DNA helicase (DnaB or MCM complex) precedes the DNA synthetic machinery and unwinds the duplex parental DNA in cooperation with the SSB or RPA. On the leading strand, replication occurs continuously in a 5 to 3 direction, whereas on the lagging strand, DNA replication occurs discontinuously by synthesis and joining of short Okazaki fragments. In prokaryotes, the leading strand replication apparatus consists of a DNA polymerase (pol III core), a sliding clamp (beta), and a clamp loader (gamma delta complex). The DNA primase (DnaG) is needed to form RNA primers. Normally, during replication of the lagging-strand DNA template, an RNA primer is removed either by an RNase H or by the 5 to 3 exonuclease activity of DNA pol I, and the DNA ligase joins the Okazaki fragments. In eukaryotes, three DNA polymerases (alpha, delta, and epsilon) have been identified. DNA primase forms a permanent complex with DNA polymerase alpha. PCNA and RFC function as a clamp and a clamp loader. FEN 1 and RNase H1 remove the RNA from the Okazaki fragments and DNA ligase I joins the DNA.

## Genes
ligA (FE251_04260): NAD-dependent DNA ligase LigA [K01972; EC 6.5.1.2]
dnaB (FE251_15215): replicative DNA helicase [K02314; EC 5.6.2.3]
FE251_05810: DNA primase [K02316; EC 2.7.7.101]
polA (FE251_08065): DNA polymerase I [K02335; EC 2.7.7.7]
dnaE (FE251_05405): DNA polymerase III subunit alpha [K02337; EC 2.7.7.7]
FE251_00010: DNA polymerase III subunit beta [K02338; EC 2.7.7.7]
holA (FE251_05495): DNA polymerase III subunit delta [K02340; EC 2.7.7.7]
FE251_01085: DNA polymerase III subunit delta' [K02341; EC 2.7.7.7]
FE251_08865: DEDD exonuclease domain-containing protein [K02342; EC 2.7.7.7]
FE251_09570: hypothetical protein [K02342; EC 2.7.7.7]
FE251_12910: DNA polymerase III subunit epsilon [K02342; EC 2.7.7.7]
FE251_00860: DNA polymerase III subunit gamma and tau [K02343; EC 2.7.7.7]
FE251_03855: single-stranded DNA-binding protein [K03111]
FE251_07335: single-stranded DNA-binding protein [K03111]
FE251_15235: single-stranded DNA-binding protein [K03111]
FE251_01235: ribonuclease HI [K03469; EC 3.1.26.4]
FE251_04920: ribonuclease HII [K03470; EC 3.1.26.4]
FE251_05995: reverse transcriptase-like protein [K22316; EC 3.1.26.4, 3.1.3.73]
